A KEGG organism pathway
Organism: Dehalococcoides mccartyi BAV1 (Prokaryotes > Bacteria > Chloroflexota > Dehalococcoides)
Genes are placed on KEGG's reference pathway by orthology. The organism may not use every step.

## Reactions
* L-Selenomethionine => Selenomethionyl-tRNA(Met). ATP + L-Selenomethionine + tRNA(Met) <=> AMP + Diphosphate + Selenomethionyl-tRNA(Met) (R04773, EC 6.1.1.10). Catalysed by methionyl-tRNA synthetase: DehaBAV1_0368.
* Selenite => Hydrogen selenide. Hydrogen selenide + 3 NADP+ + 3 H2O <=> Selenite + 3 NADPH + 5 H+ (R03596, EC 1.8.1.9). Catalysed by thioredoxin reductase (NADPH): DehaBAV1_0518.
* Methylselenic acid => Methaneselenol. 2 NADPH + 2 H+ + Methylselenic acid <=> 2 NADP+ + 2 H2O + Methaneselenol (R09372, EC 1.8.1.9). Catalysed by thioredoxin reductase (NADPH): DehaBAV1_0518.

This pathway is Selenocompound metabolism - Dehalococcoides mccartyi BAV1.
KEGG pathway deb00450
Class: Metabolism > Metabolism of other amino acids
